Pathway: Lipoic acid metabolism - Paraburkholderia terrae
KEGG pathway pter00785
Organism: Paraburkholderia terrae (Prokaryotes > Bacteria > Betaproteobacteria > Paraburkholderia)
The steps and any description are KEGG's general ones. This genome's genes are matched to them by orthology.
Class: Metabolism > Metabolism of cofactors and vitamins

Pyruvate oxidation, pyruvate => acetyl-CoA (module M00307, complete in this genome):
1. Pyruvate + Thiamin diphosphate => 2-(alpha-Hydroxyethyl)thiamine diphosphate. Pyruvate + Thiamin diphosphate <=> 2-(alpha-Hydroxyethyl)thiamine diphosphate + CO2 (R00014, EC 1.2.4.1). Catalysed by pyruvate dehydrogenase E1 component: aceE (C2L65_05600), C2L65_10125.
2. 2-(alpha-Hydroxyethyl)thiamine diphosphate + Enzyme N6-(lipoyl)lysine <=> [Dihydrolipoyllysine-residue acetyltransferase] S-acetyldihydrolipoyllysine + Thiamin diphosphate (R03270, EC 1.2.4.1). Catalysed by pyruvate dehydrogenase E1 component: aceE, C2L65_10125.
3. [Dihydrolipoyllysine-residue acetyltransferase] S-acetyldihydrolipoyllysine => Acetyl-CoA + Enzyme N6-(dihydrolipoyl)lysine. Acetyl-CoA + Enzyme N6-(dihydrolipoyl)lysine <=> CoA + [Dihydrolipoyllysine-residue acetyltransferase] S-acetyldihydrolipoyllysine (R02569, EC 2.3.1.12). Catalysed by pyruvate dehydrogenase E2 component (dihydrolipoyllysine-residue acetyltransferase): aceF (C2L65_05605), C2L65_26545.
* Alternative to steps 1-3: Pyruvate => Acetyl-CoA. Pyruvate + CoA + NAD+ <=> Acetyl-CoA + CO2 + NADH + H+ (R00209, EC 1.2.1.104). Catalysed by pyruvate dehydrogenase E1 component: aceE, C2L65_10125; dihydrolipoyl dehydrogenase: lpdA (C2L65_05610), lpdA (C2L65_09340), C2L65_23215, lpdA (C2L65_36245); pyruvate dehydrogenase E2 component (dihydrolipoyllysine-residue acetyltransferase): aceF, C2L65_26545.
4. Enzyme N6-(dihydrolipoyl)lysine <=> Enzyme N6-(lipoyl)lysine. Enzyme N6-(dihydrolipoyl)lysine + NAD+ <=> Enzyme N6-(lipoyl)lysine + NADH + H+ (R07618, EC 1.8.1.4). Catalysed by dihydrolipoyl dehydrogenase: lpdA, C2L65_23215.

Lipoic acid biosynthesis, plants and bacteria, octanoyl-ACP => dihydrolipoyl-E2/H (module M00881, complete in this genome):
1. Octanoyl-[acp] => [Lipoyl-carrier protein E2]-N6-octanoyl-L-lysine. Octanoyl-[acp] + Lipoyl-carrier protein E2 <=> [Lipoyl-carrier protein E2]-N6-octanoyl-L-lysine + Acyl-carrier protein (R12427, EC 2.3.1.181). Catalysed by lipoyl(octanoyl) transferase: C2L65_01175.
2. [Lipoyl-carrier protein E2]-N6-octanoyl-L-lysine => Enzyme N6-(dihydrolipoyl)lysine. [Lipoyl-carrier protein E2]-N6-octanoyl-L-lysine + [Fe-S] cluster scaffold protein carrying a [4Fe-4S]2+ cluster + 2 S-Adenosyl-L-methionine + 2 Reduced [2Fe-2S] ferredoxin + 8 H+ <=> Enzyme N6-(dihydrolipoyl)lysine + [Fe-S] cluster scaffold protein + 2 Hydrogen sulfide + 4 Fe2+ + 2 L-Methionine + 2 5'-Deoxyadenosine + 2 Oxidized [2Fe-2S] ferredoxin (R12423, EC 2.8.1.8). Catalysed by lipoyl synthase: lipA (C2L65_01180), lipA (C2L65_26540).
3. From the substrate of step 1: Octanoyl-[acp] => [Glycine cleavage system H]-N6-octanoyl-L-lysine. Octanoyl-[acp] + Glycine cleavage system H <=> [Glycine cleavage system H]-N6-octanoyl-L-lysine + Acyl-carrier protein (R12428, EC 2.3.1.181). Catalysed by lipoyl(octanoyl) transferase: C2L65_01175.
4. [Glycine cleavage system H]-N6-octanoyl-L-lysine => Dihydrolipoylprotein. [Glycine cleavage system H]-N6-octanoyl-L-lysine + [Fe-S] cluster scaffold protein carrying a [4Fe-4S]2+ cluster + 2 S-Adenosyl-L-methionine + 2 Reduced [2Fe-2S] ferredoxin + 8 H+ <=> Dihydrolipoylprotein + [Fe-S] cluster scaffold protein + 2 Hydrogen sulfide + 4 Fe2+ + 2 L-Methionine + 2 5'-Deoxyadenosine + 2 Oxidized [2Fe-2S] ferredoxin (R12424, EC 2.8.1.8). Catalysed by lipoyl synthase: lipA.

Glycine cleavage system (module M00621, complete in this genome):
1. Glycine + Lipoylprotein <=> [Protein]-S8-aminomethyldihydrolipoyllysine + CO2 (R03425, EC 1.4.4.2). Catalysed by glycine cleavage system P protein (glycine dehydrogenase): gcvP (C2L65_15635).
2. [Protein]-S8-aminomethyldihydrolipoyllysine + Tetrahydrofolate <=> Dihydrolipoylprotein + 5,10-Methylenetetrahydrofolate + Ammonia (R04125, EC 2.1.2.10). Catalysed by glycine cleavage system T protein (aminomethyltransferase): gcvT (C2L65_15625), C2L65_26080.
3. Dihydrolipoylprotein <=> Lipoylprotein. Dihydrolipoylprotein + NAD+ <=> Lipoylprotein + NADH + H+ (R03815, EC 1.8.1.4). Catalysed by dihydrolipoyl dehydrogenase: lpdA, C2L65_23215.
4. From the substrate of step 2: Glycine + Tetrahydrofolate => Ammonia + 5,10-Methylenetetrahydrofolate. Glycine + Tetrahydrofolate + NAD+ <=> 5,10-Methylenetetrahydrofolate + Ammonia + CO2 + NADH + H+ (R01221, EC 1.4.1.27). Catalysed by glycine cleavage system P protein (glycine dehydrogenase): gcvP; dihydrolipoyl dehydrogenase: lpdA, C2L65_23215; glycine cleavage system T protein (aminomethyltransferase): gcvT, C2L65_26080; glycine cleavage system H protein: gcvH (C2L65_15630).

Further reactions:
* Links Enzyme N6-(dihydrolipoyl)lysine + 2-Methylpropanoyl-CoA and [Dihydrolipoyllysine-residue (2-methylpropanoyl)transferase] S-(2-methylpropanoyl)dihydrolipoyllysine. 2-Methylpropanoyl-CoA + Enzyme N6-(dihydrolipoyl)lysine <=> CoA + [Dihydrolipoyllysine-residue (2-methylpropanoyl)transferase] S-(2-methylpropanoyl)dihydrolipoyllysine (R02662, EC 2.3.1.168). Catalysed by 2-oxoisovalerate dehydrogenase E2 component (dihydrolipoyl transacylase): C2L65_38180.
* Links Enzyme N6-(dihydrolipoyl)lysine + (S)-2-Methylbutanoyl-CoA and [Dihydrolipoyllysine-residue (2-methylpropanoyl)transferase] S-(2-methylbutanoyl)dihydrolipoyllysine. (S)-2-Methylbutanoyl-CoA + Enzyme N6-(dihydrolipoyl)lysine <=> CoA + [Dihydrolipoyllysine-residue (2-methylpropanoyl)transferase] S-(2-methylbutanoyl)dihydrolipoyllysine (R03174, EC 2.3.1.168). Catalysed by 2-oxoisovalerate dehydrogenase E2 component (dihydrolipoyl transacylase): C2L65_38180.
* Links Enzyme N6-(dihydrolipoyl)lysine + 3-Methylbutanoyl-CoA and [Dihydrolipoyllysine-residue (2-methylpropanoyl)transferase] S-(3-methylbutanoyl)dihydrolipoyllysine. 3-Methylbutanoyl-CoA + Enzyme N6-(dihydrolipoyl)lysine <=> CoA + [Dihydrolipoyllysine-residue (2-methylpropanoyl)transferase] S-(3-methylbutanoyl)dihydrolipoyllysine (R04097, EC 2.3.1.168). Catalysed by 2-oxoisovalerate dehydrogenase E2 component (dihydrolipoyl transacylase): C2L65_38180.
* 2-Oxoglutarate + Thiamin diphosphate => 3-Carboxy-1-hydroxypropyl-ThPP. 2-Oxoglutarate + Thiamin diphosphate <=> 3-Carboxy-1-hydroxypropyl-ThPP + CO2 (R00621, EC 1.2.4.2). Catalysed by 2-oxoglutarate dehydrogenase E1 component: sucA (C2L65_09350), sucA (C2L65_30485).
* 3-Carboxy-1-hydroxypropyl-ThPP + Enzyme N6-(lipoyl)lysine <=> [Dihydrolipoyllysine-residue succinyltransferase] S-succinyldihydrolipoyllysine + Thiamin diphosphate (R03316, EC 1.2.4.2). Catalysed by 2-oxoglutarate dehydrogenase E1 component: sucA.
* Links Thiamin diphosphate + 3-Methyl-2-oxobutanoic acid and 2-Methyl-1-hydroxypropyl-ThPP. 3-Methyl-2-oxobutanoic acid + Thiamin diphosphate <=> 2-Methyl-1-hydroxypropyl-ThPP + CO2 (R07599, EC 1.2.4.4). Catalysed by 2-oxoisovalerate dehydrogenase E1 component subunit alpha: pdhA (C2L65_38190); 2-oxoisovalerate dehydrogenase E1 component subunit beta: C2L65_38185.
* Links 2-Methyl-1-hydroxypropyl-ThPP + Enzyme N6-(lipoyl)lysine and Thiamin diphosphate + [Dihydrolipoyllysine-residue (2-methylpropanoyl)transferase] S-(2-methylpropanoyl)dihydrolipoyllysine. 2-Methyl-1-hydroxypropyl-ThPP + Enzyme N6-(lipoyl)lysine <=> [Dihydrolipoyllysine-residue (2-methylpropanoyl)transferase] S-(2-methylpropanoyl)dihydrolipoyllysine + Thiamin diphosphate (R07600, EC 1.2.4.4). Catalysed by 2-oxoisovalerate dehydrogenase E1 component subunit alpha: pdhA; 2-oxoisovalerate dehydrogenase E1 component subunit beta: C2L65_38185.
* Links Thiamin diphosphate + 4-Methyl-2-oxopentanoate and 3-Methyl-1-hydroxybutyl-ThPP. 4-Methyl-2-oxopentanoate + Thiamin diphosphate <=> 3-Methyl-1-hydroxybutyl-ThPP + CO2 (R07601, EC 1.2.4.4). Catalysed by 2-oxoisovalerate dehydrogenase E1 component subunit alpha: pdhA; 2-oxoisovalerate dehydrogenase E1 component subunit beta: C2L65_38185.
* Links 3-Methyl-1-hydroxybutyl-ThPP + Enzyme N6-(lipoyl)lysine and Thiamin diphosphate + [Dihydrolipoyllysine-residue (2-methylpropanoyl)transferase] S-(3-methylbutanoyl)dihydrolipoyllysine. 3-Methyl-1-hydroxybutyl-ThPP + Enzyme N6-(lipoyl)lysine <=> [Dihydrolipoyllysine-residue (2-methylpropanoyl)transferase] S-(3-methylbutanoyl)dihydrolipoyllysine + Thiamin diphosphate (R07602, EC 1.2.4.4). Catalysed by 2-oxoisovalerate dehydrogenase E1 component subunit alpha: pdhA; 2-oxoisovalerate dehydrogenase E1 component subunit beta: C2L65_38185.
* Links Thiamin diphosphate + (S)-3-Methyl-2-oxopentanoic acid and 2-Methyl-1-hydroxybutyl-ThPP. (S)-3-Methyl-2-oxopentanoic acid + Thiamin diphosphate <=> 2-Methyl-1-hydroxybutyl-ThPP + CO2 (R07603, EC 1.2.4.4). Catalysed by 2-oxoisovalerate dehydrogenase E1 component subunit alpha: pdhA; 2-oxoisovalerate dehydrogenase E1 component subunit beta: C2L65_38185.
* Links 2-Methyl-1-hydroxybutyl-ThPP + Enzyme N6-(lipoyl)lysine and Thiamin diphosphate + [Dihydrolipoyllysine-residue (2-methylpropanoyl)transferase] S-(2-methylbutanoyl)dihydrolipoyllysine. 2-Methyl-1-hydroxybutyl-ThPP + Enzyme N6-(lipoyl)lysine <=> [Dihydrolipoyllysine-residue (2-methylpropanoyl)transferase] S-(2-methylbutanoyl)dihydrolipoyllysine + Thiamin diphosphate (R07604, EC 1.2.4.4). Catalysed by 2-oxoisovalerate dehydrogenase E1 component subunit alpha: pdhA; 2-oxoisovalerate dehydrogenase E1 component subunit beta: C2L65_38185.
* [Dihydrolipoyllysine-residue succinyltransferase] S-glutaryldihydrolipoyllysine => Enzyme N6-(dihydrolipoyl)lysine + Glutaryl-CoA. Glutaryl-CoA + Enzyme N6-(dihydrolipoyl)lysine <=> CoA + [Dihydrolipoyllysine-residue succinyltransferase] S-glutaryldihydrolipoyllysine (R02571, EC 2.3.1.61). Catalysed by 2-oxoglutarate dehydrogenase E2 component (dihydrolipoamide succinyltransferase): C2L65_09345.
* [Dihydrolipoyllysine-residue succinyltransferase] S-succinyldihydrolipoyllysine => Succinyl-CoA + Enzyme N6-(dihydrolipoyl)lysine. Succinyl-CoA + Enzyme N6-(dihydrolipoyl)lysine <=> CoA + [Dihydrolipoyllysine-residue succinyltransferase] S-succinyldihydrolipoyllysine (R02570, EC 2.3.1.61). Catalysed by 2-oxoglutarate dehydrogenase E2 component (dihydrolipoamide succinyltransferase): C2L65_09345.

Compounds on the reference map, across all species:
CO2; Ammonia; Pyruvate; Acetyl-CoA; 2-Oxoglutarate; Glycine; Thiamin diphosphate; Succinyl-CoA; Tetrahydrofolate; 3-Methyl-2-oxobutanoic acid; 5,10-Methylenetetrahydrofolate; 4-Methyl-2-oxopentanoate; 2-Oxoadipate; Glutaryl-CoA; 2-Methylpropanoyl-CoA; (S)-3-Methyl-2-oxopentanoic acid; [Protein]-S8-aminomethyldihydrolipoyllysine; Octanoyl-CoA; Lipoylprotein; Dihydrolipoate; 3-Methylbutanoyl-CoA; Dihydrolipoylprotein; 2-(alpha-Hydroxyethyl)thiamine diphosphate; 3-Carboxy-1-hydroxypropyl-ThPP; Octanoyl-[acp]; [Dihydrolipoyllysine-residue succinyltransferase] S-glutaryldihydrolipoyllysine; Octanoic acid; Enzyme N6-(lipoyl)lysine; Enzyme N6-(dihydrolipoyl)lysine; 3-Methyl-1-hydroxybutyl-ThPP; [Dihydrolipoyllysine-residue (2-methylpropanoyl)transferase] S-(3-methylbutanoyl)dihydrolipoyllysine; 2-Methyl-1-hydroxypropyl-ThPP; [Dihydrolipoyllysine-residue (2-methylpropanoyl)transferase] S-(2-methylpropanoyl)dihydrolipoyllysine; 2-Methyl-1-hydroxybutyl-ThPP; [Dihydrolipoyllysine-residue (2-methylpropanoyl)transferase] S-(2-methylbutanoyl)dihydrolipoyllysine; (S)-2-Methylbutanoyl-CoA; Lipoyl-AMP; (R)-Lipoate; [Dihydrolipoyllysine-residue succinyltransferase] S-succinyldihydrolipoyllysine; [Dihydrolipoyllysine-residue acetyltransferase] S-acetyldihydrolipoyllysine; [Glycine cleavage system H]-N6-octanoyl-L-lysine; [Lipoyl-carrier protein E2]-N6-octanoyl-L-lysine; Dihydrolipoyl-AMP; 4-Carboxy-1-hydroxybutyryl-ThPP

Modules complete in this genome:
* Glycine cleavage system (M00621)
* Pyruvate oxidation, pyruvate => acetyl-CoA (M00307)
* Lipoic acid biosynthesis, plants and bacteria, octanoyl-ACP => dihydrolipoyl-E2/H (M00881)

Related pathways:
* Citrate cycle (TCA cycle); Fatty acid biosynthesis; Glycine, serine and threonine metabolism; Valine, leucine and isoleucine degradation; Lysine degradation; Pyruvate metabolism
